Organism: Oropetium thomaeum
Source: MapMan bin assignment (PLAZA 5.0)

Steroid 22-alpha-hydroxylase (1):
Ot_Chr4_gn35161

Steroid 3-dehydrogenase (1):
Ot_Chr2_g10983

Steroid 5-alpha-reductase (1):
Ot_Chr3_g12805

3-epi-6-deoxocathasterone 23-monooxygenase (2):
Ot_Chr3_g22974 Ot_Chr5_g03196

6-deoxocastasterone 6-oxidase (1):
Ot_Chr4_g08500

MapMan bin: Phytohormone action > brassinosteroid > biosynthesis
Identifier: 11.3.1
Parent bin: Phytohormone action > brassinosteroid
Child terms with annotated genes: Phytohormone action > brassinosteroid > biosynthesis > steroid 22-alpha-hydroxylase (DWF4) (1); Phytohormone action > brassinosteroid > biosynthesis > steroid 3-dehydrogenase (CPD) (1); Phytohormone action > brassinosteroid > biosynthesis > steroid 5-alpha-reductase (DET2) (1); Phytohormone action > brassinosteroid > biosynthesis > 3-epi-6-deoxocathasterone 23-monooxygenase (2); Phytohormone action > brassinosteroid > biosynthesis > 6-deoxocastasterone 6-oxidase (BR6OX) (1)
